Sesquiterpenoid and triterpenoid biosynthesis - Talaromyces rugulosus
KEGG pathway trg00909
Organism: Talaromyces rugulosus (Eukaryotes > Fungi > Ascomycetes > Eurotiomycetes)
The steps and any description are KEGG's general ones. This genome's genes are matched to them by orthology.
Class: Metabolism > Metabolism of terpenoids and polyketides

[Reactions]
trans,trans-Farnesyl diphosphate => Presqualene diphosphate. 2 trans,trans-Farnesyl diphosphate <=> Diphosphate + Presqualene diphosphate (R00702, EC 2.5.1.21). Catalysed by farnesyl-diphosphate farnesyltransferase: TRUGW13939_11746.
Presqualene diphosphate => Squalene. Presqualene diphosphate + NADPH + H+ <=> Diphosphate + Squalene + NADP+ (R02872, EC 2.5.1.21). Catalysed by farnesyl-diphosphate farnesyltransferase: TRUGW13939_11746.
Squalene => (S)-2,3-Epoxysqualene. Squalene + Oxygen + [Reduced NADPH---hemoprotein reductase] <=> (S)-2,3-Epoxysqualene + [Oxidized NADPH---hemoprotein reductase] + H2O (R02874, EC 1.14.14.17). Catalysed by squalene monooxygenase: TRUGW13939_08216.
